Purine metabolism - Streptomyces hundungensis
KEGG pathway shun00230
Organism: Streptomyces hundungensis (Prokaryotes > Bacteria > Actinomycetota > Streptomyces)
The steps and any description are KEGG's general ones. This genome's genes are matched to them by orthology.
Class: Metabolism > Nucleotide metabolism

[De novo purine biosynthesis, PRPP + glutamine => IMP (module M00048, complete in this genome)]
(1) 5-Phospho-alpha-D-ribose 1-diphosphate + L-Glutamine => 5-Phosphoribosylamine. 5-Phosphoribosylamine + Diphosphate + L-Glutamate <=> L-Glutamine + 5-Phospho-alpha-D-ribose 1-diphosphate + H2O (R01072, EC 2.4.2.14). Catalysed by amidophosphoribosyltransferase: purF (DWB77_03734).
(2) 5-Phosphoribosylamine => 5'-Phosphoribosylglycinamide. ATP + 5-Phosphoribosylamine + Glycine <=> ADP + Orthophosphate + 5'-Phosphoribosylglycinamide (R04144, EC 6.3.4.13). Catalysed by phosphoribosylamine---glycine ligase: purD (DWB77_03750).
(3) 5'-Phosphoribosylglycinamide => 5'-Phosphoribosyl-N-formylglycinamide. 10-Formyltetrahydrofolate + 5'-Phosphoribosylglycinamide <=> Tetrahydrofolate + 5'-Phosphoribosyl-N-formylglycinamide (R04325, EC 2.1.2.2). Catalysed by phosphoribosylglycinamide formyltransferase 1: purN (DWB77_03102).
(4) 5'-Phosphoribosyl-N-formylglycinamide => 2-(Formamido)-N1-(5'-phosphoribosyl)acetamidine. ATP + 5'-Phosphoribosyl-N-formylglycinamide + L-Glutamine + H2O <=> ADP + Orthophosphate + 2-(Formamido)-N1-(5'-phosphoribosyl)acetamidine + L-Glutamate (R04463, EC 6.3.5.3). Catalysed by phosphoribosylformylglycinamidine synthase subunit PurS: purS (DWB77_03739); phosphoribosylformylglycinamidine synthase subunit PurQ / glutaminase: purQ (DWB77_03738); phosphoribosylformylglycinamidine synthase subunit PurL: purL (DWB77_03737).
(5) 2-(Formamido)-N1-(5'-phosphoribosyl)acetamidine => Aminoimidazole ribotide. ATP + 2-(Formamido)-N1-(5'-phosphoribosyl)acetamidine <=> ADP + Orthophosphate + Aminoimidazole ribotide (R04208, EC 6.3.3.1). Catalysed by phosphoribosylformylglycinamidine cyclo-ligase: purM (DWB77_03733).
(6) Aminoimidazole ribotide => 5-Carboxyamino-1-(5-phospho-D-ribosyl)imidazole. ATP + Aminoimidazole ribotide + HCO3- <=> ADP + Orthophosphate + 5-Carboxyamino-1-(5-phospho-D-ribosyl)imidazole (R07404, EC 6.3.4.18). Catalysed by 5-(carboxyamino)imidazole ribonucleotide synthase: purK (DWB77_04619).
(7) 5-Carboxyamino-1-(5-phospho-D-ribosyl)imidazole <=> 1-(5-Phospho-D-ribosyl)-5-amino-4-imidazolecarboxylate (R07405, EC 5.4.99.18). Catalysed by 5-(carboxyamino)imidazole ribonucleotide mutase: purE (DWB77_04620).
(8) 1-(5-Phospho-D-ribosyl)-5-amino-4-imidazolecarboxylate <=> 1-(5'-Phosphoribosyl)-5-amino-4-(N-succinocarboxamide)-imidazole. ATP + 1-(5-Phospho-D-ribosyl)-5-amino-4-imidazolecarboxylate + L-Aspartate <=> ADP + Orthophosphate + 1-(5'-Phosphoribosyl)-5-amino-4-(N-succinocarboxamide)-imidazole (R04591, EC 6.3.2.6). Catalysed by phosphoribosylaminoimidazole-succinocarboxamide synthase: purC (DWB77_03747).
(9) 1-(5'-Phosphoribosyl)-5-amino-4-(N-succinocarboxamide)-imidazole <=> 1-(5'-Phosphoribosyl)-5-amino-4-imidazolecarboxamide. 1-(5'-Phosphoribosyl)-5-amino-4-(N-succinocarboxamide)-imidazole <=> Fumarate + 1-(5'-Phosphoribosyl)-5-amino-4-imidazolecarboxamide (R04559, EC 4.3.2.2). Catalysed by adenylosuccinate lyase: purB (DWB77_06461).
(10) 1-(5'-Phosphoribosyl)-5-amino-4-imidazolecarboxamide => 1-(5'-Phosphoribosyl)-5-formamido-4-imidazolecarboxamide. 10-Formyltetrahydrofolate + 1-(5'-Phosphoribosyl)-5-amino-4-imidazolecarboxamide <=> Tetrahydrofolate + 1-(5'-Phosphoribosyl)-5-formamido-4-imidazolecarboxamide (R04560, EC 2.1.2.3). Catalysed by phosphoribosylaminoimidazolecarboxamide formyltransferase / IMP cyclohydrolase: purH (DWB77_03101).
(11) 1-(5'-Phosphoribosyl)-5-formamido-4-imidazolecarboxamide <=> IMP. IMP + H2O <=> 1-(5'-Phosphoribosyl)-5-formamido-4-imidazolecarboxamide (R01127, EC 3.5.4.10). Catalysed by phosphoribosylaminoimidazolecarboxamide formyltransferase / IMP cyclohydrolase: purH.

[Purine degradation, xanthine => urea (module M00546, complete in this genome)]
(1) Xanthine => Urate. Xanthine + NAD+ + H2O <=> Urate + NADH + H+ (R02103, EC 1.17.1.4). Catalysed by xanthine dehydrogenase YagR molybdenum-binding subunit: yagR (DWB77_01046); xanthine dehydrogenase YagS FAD-binding subunit: yagS_1 (DWB77_01047), yagS_2 (DWB77_06798); xanthine dehydrogenase YagT iron-sulfur-binding subunit: yagT_1 (DWB77_01048), yagT_2 (DWB77_06799).
(2) Urate => 5-Hydroxyisourate. Urate + Oxygen + H2O <=> 5-Hydroxyisourate + Hydrogen peroxide (R02106, EC 1.7.3.3). Catalysed by urate oxidase: uox (DWB77_01706).
(3) 5-Hydroxyisourate => 5-Hydroxy-2-oxo-4-ureido-2,5-dihydro-1H-imidazole-5-carboxylate. 5-Hydroxyisourate + H2O <=> 5-Hydroxy-2-oxo-4-ureido-2,5-dihydro-1H-imidazole-5-carboxylate (R06601, EC 3.5.2.17). Catalysed by 5-hydroxyisourate hydrolase: hiuH (DWB77_01707).
(4) 5-Hydroxy-2-oxo-4-ureido-2,5-dihydro-1H-imidazole-5-carboxylate => (S)-Allantoin. 5-Hydroxy-2-oxo-4-ureido-2,5-dihydro-1H-imidazole-5-carboxylate <=> (S)-Allantoin + CO2 (R06604, EC 4.1.1.97). Catalysed by 2-oxo-4-hydroxy-4-carboxy-5-ureidoimidazoline decarboxylase: pucL (DWB77_01708), DWB77_03053.
(5) (S)-Allantoin <=> Allantoate. (S)-Allantoin + H2O <=> Allantoate (R02425, EC 3.5.2.5). Catalysed by allantoinase: allB (DWB77_01684).
(6) Allantoate <=> Urea. Allantoate + H2O <=> (S)-Ureidoglycolate + Urea (R02422, EC 3.5.3.4). Catalysed by allantoicase: alc_1 (DWB77_01683), alc_2 (DWB77_05045).

[Adenine ribonucleotide degradation, AMP => Urate (module M00958, complete in this genome)]
(1) AMP => IMP. Reaction R00181. No gene is listed for this step.
(2) IMP => Inosine. IMP + H2O <=> Inosine + Orthophosphate (R01126, EC 3.1.3.5). Catalysed by 5'-nucleotidase: yhcR_1 (DWB77_03665), yhcR_2 (DWB77_06921); 5'-nucleotidase: nagD (DWB77_04848).
(3) From the substrate of step 1: AMP => Adenosine. AMP + H2O <=> Adenosine + Orthophosphate (R00183, EC 3.1.3.5). Catalysed by 5'-nucleotidase: yhcR_1, yhcR_2; 5'-nucleotidase: nagD.
(4) Adenosine => Inosine. Adenosine + H2O <=> Inosine + Ammonia (R01560, EC 3.5.4.4). Catalysed by adenosine deaminase: add_1 (DWB77_01593), add_2 (DWB77_03018), DWB77_03241, DWB77_06937; purine-nucleoside/S-methyl-5'-thioadenosine phosphorylase / adenosine deaminase: DWB77_05650.
(5) Inosine <=> Hypoxanthine. Inosine + Orthophosphate <=> Hypoxanthine + alpha-D-Ribose 1-phosphate (R01863, EC 2.4.2.1). Catalysed by purine-nucleoside phosphorylase: punA (DWB77_02999); purine-nucleoside/S-methyl-5'-thioadenosine phosphorylase / adenosine deaminase: DWB77_05650.
(6) Hypoxanthine => Xanthine. Hypoxanthine + NAD+ + H2O <=> Xanthine + NADH + H+ (R01768, EC 1.17.1.4). Catalysed by xanthine dehydrogenase YagR molybdenum-binding subunit: yagR; xanthine dehydrogenase YagS FAD-binding subunit: yagS_1, yagS_2; xanthine dehydrogenase YagT iron-sulfur-binding subunit: yagT_1, yagT_2.
(7) Xanthine => Urate. Reaction R02103 (yagR, yagS_1, yagS_2, yagT_1, yagT_2), as in step 1 of module M00546.

[Guanine ribonucleotide biosynthesis, IMP => GDP,GTP (module M00050, complete in this genome)]
(1) IMP => Xanthosine 5'-phosphate. IMP + NAD+ + H2O <=> Xanthosine 5'-phosphate + NADH + H+ (R01130, EC 1.1.1.205). Catalysed by IMP dehydrogenase: guaB_1 (DWB77_01001), DWB77_03144, guaB_2 (DWB77_03145).
(2) Xanthosine 5'-phosphate => GMP. ATP + Xanthosine 5'-phosphate + Ammonia <=> AMP + Diphosphate + GMP (R01230, EC 6.3.5.2). Catalysed by GMP synthase (glutamine-hydrolysing): guaA (DWB77_03128). Alternatively: ATP + Xanthosine 5'-phosphate + L-Glutamine + H2O <=> AMP + Diphosphate + GMP + L-Glutamate (R01231, EC 6.3.5.2). Catalysed by GMP synthase (glutamine-hydrolysing): guaA.
(3) GMP <=> GDP. ATP + GMP <=> ADP + GDP (R00332, EC 2.7.4.8). Catalysed by guanylate kinase: gmk (DWB77_06278).
(4) GDP <=> GTP. ATP + GDP <=> ADP + GTP (R00330, EC 2.7.4.6). Catalysed by nucleoside-diphosphate kinase: ndkA (DWB77_05086).

[Adenine ribonucleotide biosynthesis, IMP => ADP,ATP (module M00049, complete in this genome)]
(1) IMP => N6-(1,2-Dicarboxyethyl)-AMP. GTP + IMP + L-Aspartate <=> GDP + Orthophosphate + N6-(1,2-Dicarboxyethyl)-AMP (R01135, EC 6.3.4.4). Catalysed by adenylosuccinate synthase: purA (DWB77_04149).
(2) N6-(1,2-Dicarboxyethyl)-AMP => AMP. N6-(1,2-Dicarboxyethyl)-AMP <=> Fumarate + AMP (R01083, EC 4.3.2.2). Catalysed by adenylosuccinate lyase: purB.
(3) AMP <=> ADP. ATP + AMP <=> 2 ADP (R00127, EC 2.7.4.3). Catalysed by adenylate kinase: adk (DWB77_03197).
(4) ADP <=> ATP. ATP + NDP <=> ADP + Nucleoside triphosphate (R00331, EC 2.7.4.6). Catalysed by nucleoside-diphosphate kinase: ndkA.

[Deoxyribonucleotide biosynthesis, ADP/GDP/CDP/UDP => dATP/dGTP/dCTP/dUTP (module M00053, complete in this genome)]
(1) ADP => dADP. dADP + Thioredoxin disulfide + H2O <=> Thioredoxin + ADP (R02017, EC 1.17.4.1). Catalysed by ribonucleoside-diphosphate reductase alpha chain: nrdJ (DWB77_02038), nrdZ (DWB77_02676); ribonucleoside-diphosphate reductase beta chain: nrdB (DWB77_02677).
(2) dADP <=> dATP. ATP + dADP <=> ADP + dATP (R01137, EC 2.7.4.6). Catalysed by nucleoside-diphosphate kinase: ndkA.
(3) New starting compound: GDP => dGDP. dGDP + Thioredoxin disulfide + H2O <=> GDP + Thioredoxin (R02019, EC 1.17.4.1). Catalysed by ribonucleoside-diphosphate reductase alpha chain: nrdJ, nrdZ; ribonucleoside-diphosphate reductase beta chain: nrdB.
(4) dGDP <=> dGTP. ATP + dGDP <=> ADP + dGTP (R01857, EC 2.7.4.6). Catalysed by nucleoside-diphosphate kinase: ndkA.
(5) New starting compound: CDP => dCDP. dCDP + Thioredoxin disulfide + H2O <=> Thioredoxin + CDP (R02024, EC 1.17.4.1). Catalysed by ribonucleoside-diphosphate reductase alpha chain: nrdJ, nrdZ; ribonucleoside-diphosphate reductase beta chain: nrdB.
(6) dCDP => dCTP. ATP + dCDP <=> ADP + dCTP (R02326, EC 2.7.4.6). Catalysed by nucleoside-diphosphate kinase: ndkA.
(7) New starting compound: UDP => dUDP. dUDP + Thioredoxin disulfide + H2O <=> Thioredoxin + UDP (R02018, EC 1.17.4.1). Catalysed by ribonucleoside-diphosphate reductase alpha chain: nrdJ, nrdZ; ribonucleoside-diphosphate reductase beta chain: nrdB.
(8) dUDP => dUTP. ATP + dUDP <=> ADP + dUTP (R02331, EC 2.7.4.6). Catalysed by nucleoside-diphosphate kinase: ndkA.

[Guanine ribonucleotide degradation, GMP => Urate (module M00959, partly present)]
(1) GMP => Guanosine. GMP + H2O <=> Guanosine + Orthophosphate (R01227, EC 3.1.3.5). Catalysed by 5'-nucleotidase: yhcR_1, yhcR_2; 5'-nucleotidase: nagD.
(2) Guanosine <=> Guanine. Guanosine + Orthophosphate <=> Guanine + alpha-D-Ribose 1-phosphate (R02147, EC 2.4.2.1). Catalysed by purine-nucleoside phosphorylase: punA; purine-nucleoside/S-methyl-5'-thioadenosine phosphorylase / adenosine deaminase: DWB77_05650.
(3) Guanine => Xanthine. Reaction R01676. No gene is listed for this step.
(4) Xanthine => Urate. Reaction R02103 (yagR, yagS_1, yagS_2, yagT_1, yagT_2), as in step 1 of module M00546.

[Further reactions]
* D-Ribose 5-phosphate => 5-Phospho-alpha-D-ribose 1-diphosphate. ATP + D-Ribose 5-phosphate <=> AMP + 5-Phospho-alpha-D-ribose 1-diphosphate (R01049, EC 2.7.6.1). Catalysed by ribose-phosphate pyrophosphokinase: prs (DWB77_04549).
* 1-(5'-Phosphoribosyl)-5-amino-4-imidazolecarboxamide <=> 5-Amino-4-imidazolecarboxyamide. 1-(5'-Phosphoribosyl)-5-amino-4-imidazolecarboxamide + Diphosphate <=> 5-Amino-4-imidazolecarboxyamide + 5-Phospho-alpha-D-ribose 1-diphosphate (R04378, EC 2.4.2.7). Catalysed by adenine phosphoribosyltransferase: apt (DWB77_06238).
* Adenine => Hypoxanthine. Adenine + H2O <=> Hypoxanthine + Ammonia (R01244, EC 3.5.4.2). Catalysed by adenine deaminase: DWB77_05202.
* Hypoxanthine => IMP. IMP + Diphosphate <=> Hypoxanthine + 5-Phospho-alpha-D-ribose 1-diphosphate (R01132, EC 2.4.2.8). Catalysed by hypoxanthine phosphoribosyltransferase: hpt (DWB77_03496).
* Adenine <=> Deoxyadenosine. Deoxyadenosine + Orthophosphate <=> Adenine + 2-Deoxy-D-ribose 1-phosphate (R02557, EC 2.4.2.1). Catalysed by purine-nucleoside phosphorylase: punA.
* dAMP <=> dADP. ATP + dAMP <=> ADP + dADP (R01547, EC 2.7.4.3). Catalysed by adenylate kinase: adk.
* dAMP <=> Deoxyadenosine. dAMP + H2O <=> Deoxyadenosine + Orthophosphate (R02088, EC 3.1.3.5). Catalysed by 5'-nucleotidase: yhcR_1, yhcR_2; 5'-nucleotidase: nagD.
* Deoxyadenosine => Deoxyinosine. Deoxyadenosine + H2O <=> Deoxyinosine + Ammonia (R02556, EC 3.5.4.4). Catalysed by adenosine deaminase: add_1, add_2, DWB77_03241, DWB77_06937.
* Deoxyinosine <=> Hypoxanthine. Deoxyinosine + Orthophosphate <=> Hypoxanthine + 2-Deoxy-D-ribose 1-phosphate (R02748, EC 2.4.2.1). Catalysed by purine-nucleoside phosphorylase: punA.
* AMP <=> Adenine. AMP + Diphosphate <=> Adenine + 5-Phospho-alpha-D-ribose 1-diphosphate (R00190, EC 2.4.2.7). Catalysed by adenine phosphoribosyltransferase: apt.
* Adenosine <=> AMP. ATP + Adenosine <=> ADP + AMP (R00185, EC 2.7.1.20). Catalysed by adenosine kinase: adoK (DWB77_05572).
* Adenosine <=> Adenine. Adenosine + Orthophosphate <=> Adenine + alpha-D-Ribose 1-phosphate (R01561, EC 2.4.2.1). Catalysed by purine-nucleoside phosphorylase: punA; purine-nucleoside/S-methyl-5'-thioadenosine phosphorylase / adenosine deaminase: DWB77_05650.
* Xanthine => Xanthosine 5'-phosphate. Xanthosine 5'-phosphate + Diphosphate <=> Xanthine + 5-Phospho-alpha-D-ribose 1-diphosphate (R02142, EC 2.4.2.8). Catalysed by hypoxanthine phosphoribosyltransferase: hpt.
* Xanthosine 5'-phosphate => Xanthosine. Xanthosine 5'-phosphate + H2O <=> Xanthosine + Orthophosphate (R02719, EC 3.1.3.5). Catalysed by 5'-nucleotidase: yhcR_1, yhcR_2; 5'-nucleotidase: nagD.
* Xanthosine <=> Xanthine. Xanthosine + Orthophosphate <=> Xanthine + alpha-D-Ribose 1-phosphate (R02297, EC 2.4.2.1). Catalysed by purine-nucleoside phosphorylase: punA.
* Urea => HCO3- + Ammonia. Urea + 2 H2O <=> HCO3- + 2 Ammonia (R13420, EC 3.5.1.5). Catalysed by urease subunit alpha: ureC_1 (DWB77_02368), ureC_2 (DWB77_06484); urease subunit beta: ureB (DWB77_06483); urease subunit gamma: ureA_2 (DWB77_06482); urease subunit gamma/beta: ureA_1 (DWB77_02369).
* ADP => P1,P4-Bis(5'-adenosyl)tetraphosphate. ADP + ATP <=> Orthophosphate + P1,P4-Bis(5'-adenosyl)tetraphosphate (R00126, EC 2.7.7.53). Catalysed by ATP adenylyltransferase: DWB77_06222.
* ATP => 3',5'-Cyclic AMP. ATP <=> 3',5'-Cyclic AMP + Diphosphate (R00089, EC 4.6.1.1). Catalysed by adenylate cyclase: DWB77_02987.
* GMP => IMP. IMP + Ammonia + NADP+ <=> GMP + NADPH + H+ (R01134, EC 1.7.1.7). Catalysed by GMP reductase: guaB1 (DWB77_06293).
* Guanine => GMP. GMP + Diphosphate <=> Guanine + 5-Phospho-alpha-D-ribose 1-diphosphate (R01229, EC 2.4.2.8). Catalysed by hypoxanthine phosphoribosyltransferase: hpt.
* dGTP => dGMP. dGTP + H2O <=> dGMP + Diphosphate (R01855, EC 3.6.1.-). Catalysed by XTP/dITP diphosphohydrolase: rdgB (DWB77_04803).
* dGMP <=> Deoxyguanosine. dGMP + H2O <=> Deoxyguanosine + Orthophosphate (R01968, EC 3.1.3.5). Catalysed by 5'-nucleotidase: yhcR_1, yhcR_2; 5'-nucleotidase: nagD.
* dGMP <=> dGDP. ATP + dGMP <=> ADP + dGDP (R02090, EC 2.7.4.8). Catalysed by guanylate kinase: gmk.
* N6-Succino-2-amino-2'-deoxyadenylate => dZMP. N6-Succino-2-amino-2'-deoxyadenylate <=> dZMP + Fumarate (R12851, EC 4.3.2.2). Catalysed by adenylosuccinate lyase: purB.
* dZMP => dZDP. dZMP + ATP <=> dZDP + ADP (R12852, EC 2.7.4.8). Catalysed by guanylate kinase: gmk.
* dZDP => dZTP. dZDP + ATP <=> dZTP + ADP (R12853, EC 2.7.4.6). Catalysed by nucleoside-diphosphate kinase: ndkA.
* Deoxyguanosine <=> Guanine. Deoxyguanosine + Orthophosphate <=> Guanine + 2-Deoxy-D-ribose 1-phosphate (R01969, EC 2.4.2.1). Catalysed by purine-nucleoside phosphorylase: punA.
* dGTP => Deoxyguanosine. dGTP + H2O <=> Deoxyguanosine + Triphosphate (R01856, EC 3.1.5.1). Catalysed by dGTPase: dgt (DWB77_05271).
* GTP => Guanosine 3'-diphosphate 5'-triphosphate. ATP + GTP <=> AMP + Guanosine 3'-diphosphate 5'-triphosphate (R00429, EC 2.7.6.5). Catalysed by GTP diphosphokinase / guanosine-3',5'-bis(diphosphate) 3'-diphosphatase: relA_2 (DWB77_02050), relA_3 (DWB77_06239).
* Guanosine 3'-diphosphate 5'-triphosphate <=> Guanosine 3',5'-bis(diphosphate). Guanosine 3'-diphosphate 5'-triphosphate + H2O <=> Guanosine 3',5'-bis(diphosphate) + Orthophosphate (R03409, EC 3.6.1.11, 3.6.1.40). Catalysed by exopolyphosphatase / guanosine-5'-triphosphate,3'-diphosphate pyrophosphatase: ppx (DWB77_03440), gppA (DWB77_04580).
* Guanosine 3',5'-bis(diphosphate) <=> GDP. Guanosine 3',5'-bis(diphosphate) + H2O <=> GDP + Diphosphate (R00336, EC 3.1.7.2). Catalysed by GTP diphosphokinase / guanosine-3',5'-bis(diphosphate) 3'-diphosphatase: relA_2, relA_3.
* GTP => 3',5'-Cyclic GMP. GTP <=> 3',5'-Cyclic GMP + Diphosphate (R00434, EC 4.6.1.1). Catalysed by adenylate cyclase: DWB77_02987.
* IDP <=> ITP. ATP + IDP <=> ADP + ITP (R00722, EC 2.7.4.6). Catalysed by nucleoside-diphosphate kinase: ndkA.
* ITP => IMP. ITP + H2O <=> IMP + Diphosphate (R00720, EC 3.6.1.66). Catalysed by XTP/dITP diphosphohydrolase: rdgB.
* XTP => Xanthosine 5'-phosphate. XTP + H2O <=> Xanthosine 5'-phosphate + Diphosphate (R02720, EC 3.6.1.66). Catalysed by XTP/dITP diphosphohydrolase: rdgB.
* dIDP <=> dITP. ATP + dIDP <=> ADP + dITP (R03530, EC 2.7.4.6). Catalysed by nucleoside-diphosphate kinase: ndkA.
* dITP => 2'-Deoxyinosine 5'-phosphate. dITP + H2O <=> 2'-Deoxyinosine 5'-phosphate + Diphosphate (R03531, EC 3.6.1.66). Catalysed by XTP/dITP diphosphohydrolase: rdgB.
* 2',3'-Cyclic AMP => 3'-AMP. 2',3'-Cyclic AMP + H2O <=> 3'-AMP (R03537, EC 3.1.4.16). Catalysed by 2',3'-cyclic-nucleotide 2'-phosphodiesterase / 3'-nucleotidase: cpdB (DWB77_05730).
* 3'-AMP => Adenosine. 3'-AMP + H2O <=> Adenosine + Orthophosphate (R01562, EC 3.1.3.6). Catalysed by 2',3'-cyclic-nucleotide 2'-phosphodiesterase / 3'-nucleotidase: cpdB.
* 2',3'-Cyclic GMP => Guanosine 3'-phosphate. 2',3'-Cyclic GMP + H2O <=> Guanosine 3'-phosphate (R05135, EC 3.1.4.16). Catalysed by 2',3'-cyclic-nucleotide 2'-phosphodiesterase / 3'-nucleotidase: cpdB.
* Guanosine 3'-phosphate => Guanosine. Guanosine 3'-phosphate + H2O <=> Guanosine + Orthophosphate (R02148, EC 3.1.3.6). Catalysed by 2',3'-cyclic-nucleotide 2'-phosphodiesterase / 3'-nucleotidase: cpdB.
* Sulfate => Adenylyl sulfate. ATP + Sulfate <=> Diphosphate + Adenylyl sulfate (R00529, EC 2.7.7.4). Catalysed by sulfate adenylyltransferase subunit 1: cysNC (DWB77_01788); sulfate adenylyltransferase subunit 2: cysD (DWB77_01787).
* Adenylyl sulfate => 3'-Phosphoadenylyl sulfate. ATP + Adenylyl sulfate <=> ADP + 3'-Phosphoadenylyl sulfate (R00509, EC 2.7.1.25). Catalysed by adenylylsulfate kinase: cysC (DWB77_01786).
* Adenylyl sulfate => P1,P4-Bis(5'-adenosyl)tetraphosphate. Adenylyl sulfate + ATP <=> Sulfate + P1,P4-Bis(5'-adenosyl)tetraphosphate (R01618, EC 2.7.7.53). Catalysed by ATP adenylyltransferase: DWB77_06222.

[Modules complete in this genome]
* De novo purine biosynthesis, PRPP + glutamine => IMP (M00048)
* Adenine ribonucleotide biosynthesis, IMP => ADP,ATP (M00049)
* Guanine ribonucleotide biosynthesis, IMP => GDP,GTP (M00050)
* Deoxyribonucleotide biosynthesis, ADP/GDP/CDP/UDP => dATP/dGTP/dCTP/dUTP (M00053)
* PRPP biosynthesis, ribose-5P => PRPP (M00005)
* Purine degradation, xanthine => urea (M00546)
* Adenine ribonucleotide degradation, AMP => Urate (M00958)
